Rhodopseudomonas palustris CGA009
=================================

Carbohydrate-active enzymes of this genome, by CAZy family (locus or protein name [GenBank protein]).
Taxonomy ID: 258594
Lineage: cellular organisms; Bacteria; Pseudomonadati; Pseudomonadota; Alphaproteobacteria; Hyphomicrobiales; Nitrobacteraceae; Rhodopseudomonas; Rhodopseudomonas palustris
Glycoside Hydrolases (GH) in 32 proteins; GlycosylTransferases (GT) in 40 proteins; Carbohydrate Esterases (CE) in 6 proteins; Carbohydrate-Binding Modules (CBM) in 5 proteins

GH1
  RPA1736 (BglA) [CAE27177.1]
GH3
  RPA2852 [CAE28293.1]
GH4
  RPA0378 (MelA) [CAE25822.1]
GH5
  RPA4584 [CAE30024.1]
GH13
  RPA3647 [CAE29088.1]
  RPA3642 [CAE29083.1]
  RPA3643 [CAE29084.1]
  RPA4759 [CAE30199.1]
GH15
  RPA3640 [CAE29081.1]
GH17
  RPA2657 [CAE28098.1]
GH17+GT2
  RPA2655 [CAE28096.1]
GH19
  RPA1914 [CAE27355.1]
GH23
  RPA2420 [CAE27861.1]
  RPA3145 [CAE28586.1]
  RPA1087 [CAE26530.1]
  RPA1359 [CAE26802.1]
  RPA2237 [CAE27678.1]
  RPA3388 [CAE28829.1]
GH39
  RPA3342 [CAE28783.1]
GH50
  RPA2424 [CAE27865.1]
GH77
  RPA3641 (Malq) [CAE29082.1]
GH102
  RPA0304 [CAE25748.1]
GH103
  RPA0899 [CAE26343.1]
  RPA4396 [CAE29837.1]
  RPA2511 [CAE27952.1]
  RPA1303 [CAE26746.1]
  RPA3603 [CAE29044.1]
GH186
  RPA2876 [CAE28317.1]
GT2
  RPA3784 [CAE29225.1]
  RPA4058 [CAE29499.1]
  RPA3950 [CAE29391.1]
  RPA1148 [CAE26591.1]
  RPA2877 [CAE28318.1]
  RPA2557 [CAE27998.1]
  RPA4061 [CAE29502.1]
  RPA4687 [CAE30127.1]
  RPA4057 [CAE29498.1]
GT4
  RPA2535 (Waag) [CAE27976.1]
  RPA3343 (Mtfb) [CAE28784.1]
  RPA3346 [CAE28787.1]
  RPA4586 [CAE30026.1]
  RPA3352 [CAE28793.1]
  RPA2751 [CAE28193.1]
  RPA3968 [CAE29409.1]
  RPA3949 [CAE29390.1]
  RPA4428 (fragment) [CAE29869.1]
GT5
  RPA0382 (Glga1) [CAE25826.1]
GT9
  RPA3989 [CAE29430.1]
  RPA3986 [CAE29427.1]
GT19
  RPA2909 (Lpxb) [CAE28350.1]
GT20
  RPA4660 [CAE30100.1]
GT25
  RPA3351 [CAE28792.1]
GT26
  RPA4583 [CAE30023.1]
GT28
  RPA3530 (Murg) [CAE28971.1]
GT30
  RPA1158 [CAE26601.1]
GT35
  RPA4727 (Glga2) [CAE30167.1]
GT41
  RPA3916 [CAE29357.1]
GT51
  RPA1867 [CAE27308.1]
  RPA0525 [CAE25969.1]
  RPA2452 [CAE27893.1]
  RPA2554 [CAE27995.1]
  RPA0577 [CAE26021.1]
GT119
  RPA3531 (FtsW) [CAE28972.1]
GT121
  RPA3948 [CAE29389.1]
GTnc
  RPA3435 [CAE28876.1]
  RPA3347 [CAE28788.1]
  RPA1032 [CAE26475.1]
CE1
  RPA0565 [CAE26009.1]
CE4
  RPA1862 [CAE27303.1]
  RPA3165 [CAE28606.1]
  RPA3039 [CAE28480.1]
  RPA3164 [CAE28605.1]
CE11
  RPA3521 (Lpxc) [CAE28962.1]
CBM48+GH13
  RPA3645 (Glgx) [CAE29086.1]
  RPA3311 [CAE28752.1]
  RPA3646 [CAE29087.1]
  RPA3644 (Glgb) [CAE29085.1]
CBM50+CBM50
  RPA2837 (LppB) [CAE28279.1]